LPS core biosynthesis in Asticcacaulis taihuensis

Class: Bacterial outer membrane biogenesis. Proteins placed by automatic annotation (unreviewed entries).

Member: lipid IVA 3-deoxy-D-manno-octulosonic acid transferase (EC 2.4.99.12). Genes: SAMN02927928_2187 (A0A1G4RW65)
  lipid IVA (E. coli) + CMP-3-deoxy-beta-D-manno-octulosonate = alpha-Kdo-(2->6)-lipid IVA (E. coli) + CMP + H(+) [RHEA:28066]
